Organism: Zea mays Ms71
Source: MaizeGDB_E2P2_Ms71 E2P2 pathway table (computationally predicted pathway/genome database)

Reaction steps:
1. 2'-deoxyadenosine + ATP => H+ + dAMP + ADP (EC 2.7.1.74, 2.7.1.76, 2.7.1.145)
   no enzyme is linked to this step in the database
2. ATP + dAMP => ADP + dADP (EC 2.7.4.13, 2.7.4.11)
   no enzyme is linked to this step in the database
3. ATP + dADP => ADP + dATP (EC 2.7.4.6)
   enzyme: nucleoside-diphosphate kinase, encoded by Zm00035ab024230, Zm00035ab188090, Zm00035ab254480, Zm00035ab309180, Zm00035ab335050, Zm00035ab358680, Zm00035ab425520, Zm00035ab425690
4. 2'-deoxyguanosine + ATP => H+ + dGMP + ADP (EC 2.7.1.74, 2.7.1.113, 2.7.1.145)
   enzyme: deoxycytidine kinase, encoded by Zm00035ab150660, Zm00035ab362040
5. ATP + dGMP <=> ADP + dGDP (EC 2.7.4.13, 2.7.4.12)
   no enzyme is linked to this step in the database
6. ATP + dGDP => ADP + dGTP (EC 2.7.4.6)
   enzyme: nucleoside-diphosphate kinase, encoded by Zm00035ab024230, Zm00035ab188090, Zm00035ab254480, Zm00035ab309180, Zm00035ab335050, Zm00035ab358680, Zm00035ab425520, Zm00035ab425690

Genes (10): Zm00035ab024230, Zm00035ab188090, Zm00035ab254480, Zm00035ab309180, Zm00035ab335050, Zm00035ab358680, Zm00035ab425520, Zm00035ab425690, Zm00035ab150660, Zm00035ab362040

This is the pathway purine deoxyribonucleosides salvage

Identifier: PWY-7224
Pathway class: Metabolic Clusters; Purine Nucleotide Salvage
Evidence in the reference record: experimental

Summary (from the reference record of this pathway):
General Background Deoxyribonucleotides are synthesised de novo at the diphosphate level through reduction of the 2’-hydroxyl group of the corresponding ribonucleotides (see adenosine deoxyribonucleotides de novo biosynthesis II and guanosine deoxyribonucleotides de novo biosynthesis II). This reduction is mediated by the key enzyme ribonucleoside-diphosphate reductase. The de novo synthesis of ribonucleotides is very expensive, and organisms have adapted to salvage potential precursors from their environment. Since nucleotides can not be imported into the cell due to the negative charge of the phosphate groups, salvage is limited to free bases and nucleosides. Salvage is very important for many types of organisms and cells. It has been shown that in quiescent or terminally differentiated mammalian cells, resting in the G0 phase, ribonucleotide reductase is not produced due to a block during transcription and the cells rely on salvage for deoxyribonucleotides for DNA repair [PMID 3044582, 1696835]. Similarly, the salvage pathway is the sole provider of deoxyribonucleotides to be used in DNA repair or mitochondrial DNA replication in G1 cells. The deoxyribonucleosides enter through the cell membrane by facilitated diffusion via a low affinity, high capacity, non-concentrative nucleoside carrier protein with a wide specificity, possessed by almost all animal cells [PMID 3048401]. The next step in the salvage pathway is the phosphorylation of the nucleosides to monophosphates. Once phosphorylation occurs, the nucleotides are trapped intracellularly due to their negative charge. About This Pathway The salvage of purine deoxynucleosides to deoxynucleotides is common, but not universal. For example, the yeast Saccharomyces cerevisiae does not have the enzymes that phosphorylate purine deoxynucleosides to deoxynucleoside monophopsphates, and thus is not able to utilize this salvage pathway. Mammalian cells contain four principal nucleoside kinase salvage enzymes, namely deoxycytidine kinase (DCK, EC 2.7.1.74), thymidine kinases 1 and 2 (TK1 and TK2, EC 2.7.1.21), and deoxyguanosine kinase (DGUOK, EC 2.7.1.113). In addition, adenosine kinase (ADK, EC 2.7.1.20) should also be considered a deoxyribonucleoside salvage enzyme, because it is can phosphorylate 2'-deoxyadenosine, although with much lower efficiency that the other enzymes [PMID 7494863]. The phosphorylation of purine deoxyribonucleosides in mammalian cells is mediated predominantly by two of these enzymes, the cytosolic deoxycytidine kinase (DCK) and the mitochondrial deoxyguanosine kinase (DGUOK). The mitochondrial deoxyguanosine kinase is responsible for phosphorylation of purine deoxyribonucleosides in the mitochondrial matrix. It phosphorylate 2'-deoxyguanosine and 2'-deoxyinosine with high affinity (Km < 25 μM) and 2'-deoxyadenosine with lower affinity (Km > 60 μM) [PMID 6295492]. Despite of its name, deoxycytidine kinase catalyzes the phosphorylation of not only 2'-deoxycytidine but also 2'-deoxyadenosine and 2'-deoxyguanosine [PMID 3030413, 7494863]. The enzyme can utilize either ATP or UTP as phosphoryl donors, and based on comparison of in vitro kinetic data of cytarabine phosphorylation by both compounds it has been suggested that UTP is the in vivo relevant donor [PMID 2021937, 1406603]. While there do not appear to exist dedicated enzymes that catalyze the phosphorylation of deoxyribonucleoside 5'-monophosphates to the diphosphate form, the enzymes that catalyze the phosphorylation of ribonucleoside monophosphates, namely adenylate kinase (EC 2.7.4.3) and guanylate kinase (EC 2.7.4.8), appear to also catalyze the reaction with the deoxynucleotides in all species studied so far [PMID 11008000]. Once the diphosphate forms are generated, they are phosphorylated to the triphosphate forms by the broad-substrate range nucleoside-diphosphate kinase (EC 2.7.4.6) [PMID 1659321, 12009894].
